EMBL GEMs Desulfovibrio magneticus RS 1: Folate Metabolism
Organism: Desulfovibrio magneticus RS 1
7 reactions and 4 genes.
The model file names no subsystems; reactions are grouped by the subsystem or pathway that their identifiers have in BiGG, VMH, KEGG or MetaCyc, so a group may be only a fragment of its pathway.

1. Alkaline phosphatase  Dihydroneopterin (AKP1), EC 3.1.3.1
   2-Amino-4-hydroxy-6-(erythro-1,2,3-trihydroxypropyl)dihydropteridine triphosphate + 3 H2O => Dihydroneopterin + 2 H+ + 3 Phosphate  (cytosol)
   Genes: WP_012750417.1

2. Glycolaldehyde dehydrogenase (GCALDD), EC 1.2.1.21
   Glycolaldehyde + H2O + NAD+ => Glycolate + 2 H+ + NADH  (cytosol)

3. Methylenetetrahydrofolate dehydrogenase (NADP) (MTHFD), EC 1.5.1.5
   5,10-Methylenetetrahydrofolate + NADP+ <=> 5,10-Methenyltetrahydrofolate + NADPH  (cytosol)
   Genes: WP_015859880.1

4. Methenyltetrahydrofolate cyclohydrolase (MTHFC), EC 3.5.4.9
   H2O + 5,10-Methenyltetrahydrofolate <=> 10-Formyltetrahydrofolate + H+  (cytosol)
   Genes: WP_015859880.1

5. Formyltetrahydrofolate deformylase (FTHFD), EC 3.5.1.10
   10-Formyltetrahydrofolate + H2O => Formate + H+ + 5,6,7,8-Tetrahydrofolate  (cytosol)
   Genes: WP_015859919.1

6. Formate-tetrahydrofolate ligase (FTHFLi), EC 6.3.4.3
   ATP + Formate + 5,6,7,8-Tetrahydrofolate => 10-Formyltetrahydrofolate + ADP + Phosphate  (cytosol)
   Genes: WP_015859880.1

7. 5 10 methylenetetrahydrofolatereductase  NADPH (MTHFR3), EC 1.5.1.20
   2 H+ + 5,10-Methylenetetrahydrofolate + NADPH => 5-Methyltetrahydrofolate + NADP+  (cytosol)
   Genes: WP_043600276.1